Organism: Lactuca sativa
Source: MapMan bin assignment (PLAZA 5.0)

Genes assigned to this bin (1):
- Lsat_1_v5_gn_1_127601

MapMan bin: DNA damage response > DNA-protein crosslink (DPC) repair > tyrosyl-DNA phosphodiesterase (TDP1)
Identifier: 14.10.1
Parent bin: DNA damage response > DNA-protein crosslink (DPC) repair
